Protein export - Thermosediminibacter oceani
KEGG pathway toc03060
Organism: Thermosediminibacter oceani (Prokaryotes > Bacteria > Clostridia > Thermosediminibacter)
Projected from a reference pathway through KEGG orthologs, so not all of it need apply to this organism.
Class: Genetic Information Processing > Folding, sorting and degradation

[Genes]
- Toce_0138: protein translocase subunit secY/sec61 alpha [K03076]
- Toce_2105: preprotein translocase, SecE subunit [K03073]
- Toce_1848: protein translocase subunit secG [K03075]
- Toce_1371: protein-export membrane protein SecD [K03072]
- Toce_1370: protein-export membrane protein SecF [K03074]
- Toce_1374: protein translocase subunit yajC [K03210]
- Toce_2282: membrane protein insertase, YidC/Oxa1 family [K03217]
- Toce_1709: protein translocase subunit secA [K03070; EC 7.4.2.8]
- Toce_1065: signal recognition particle subunit FFH/SRP54 (srp54) [K03106; EC 3.6.5.4]
- Toce_R0055: RNA component of signal recognition particle [K01983]
- Toce_1063: signal recognition particle-docking protein FtsY [K03110]
- Toce_0186: arsenite efflux ATP-binding protein ArsA (TC 3.A.4.1.1) [K01551; EC 7.3.2.7, 7.3.-.-]
- Toce_0185: arsenite efflux ATP-binding protein ArsA (TC 3.A.4.1.1) [K01551; EC 7.3.2.7, 7.3.-.-]
- Toce_1794: signal peptidase I [K03100; EC 3.4.21.89]
- Toce_1014: lipoprotein signal peptidase [K03101; EC 3.4.23.36]
